Lipoprotein biosynthesis (signal peptide cleavage) in Adhaeribacter rhizoryzae

Class: Protein modification. Proteins placed by automatic annotation (unreviewed entries).

Other members. Genes: lspA (F0145_11280, A0A5M6DM64)
